Riboflavin biosynthesis in Vibrio vulnificus CMCP6

Class: Cofactor biosynthesis. Proteins placed by automatic annotation (unreviewed entries).

Sub-pathway: 2-hydroxy-3-oxobutyl phosphate from D-ribulose 5-phosphate
Step 1 of 1: 3,4-dihydroxy-2-butanone-4-phosphate synthase (EC 4.1.99.12). Genes: ribB (VV1_0321, A0A3Q0L1Q5)
  D-ribulose 5-phosphate = (2S)-2-hydroxy-3-oxobutyl phosphate + formate + H(+) [RHEA:18457]

Sub-pathway: 5-amino-6-(D-ribitylamino)uracil from GTP
Step 1 of 4: GTP cyclohydrolase II (EC 3.5.4.25). Genes: ribA (VV2_1180, A0A3Q0KZZ7)
  GTP + 4 H2O = 2,5-diamino-6-hydroxy-4-(5-phosphoribosylamino)-pyrimidine + formate + 2 phosphate + 3 H(+) [RHEA:23704]
  2,5-diamino-6-hydroxy-4-(5-phosphoribosylamino)-pyrimidine + H2O = 2,5,6-triamino-4-hydroxypyrimidine + D-ribose 5-phosphate [RHEA:23436]
  5-amino-6-(5-phospho-D-ribosylamino)uracil + H2O = 5,6-diaminouracil + D-ribose 5-phosphate [RHEA:55020]
Step 2 of 4: diaminohydroxyphosphoribosylaminopyrimidine deaminase (EC 3.5.4.26); 5-amino-6-(5-phosphoribosylamino)uracil reductase (EC 1.1.1.193). Genes: ribD (VV1_0323, A0A3Q0L1P6)
  2,5-diamino-6-hydroxy-4-(5-phosphoribosylamino)-pyrimidine + H2O + H(+) = 5-amino-6-(5-phospho-D-ribosylamino)uracil + NH4(+) [RHEA:21868]
  5-amino-6-(5-phospho-D-ribitylamino)uracil + NADP(+) = 5-amino-6-(5-phospho-D-ribosylamino)uracil + NADPH + H(+) [RHEA:17845]
